A KEGG organism pathway
Organism: Rouxiella badensis subsp. acadiensis (Prokaryotes > Bacteria > Enterobacteria > Rouxiella)
Genes are placed on KEGG's reference pathway by orthology. The organism may not use every step.

[Genes]
H2866_18395: amino acid ABC transporter substrate-binding protein [K02424]
tcyJ (H2866_20450): cystine ABC transporter substrate-binding protein [K02424]
fliZ (H2866_20480): flagella biosynthesis regulatory protein FliZ [K02425]
rpoD (H2866_05360): RNA polymerase sigma factor RpoD [K03086]
rpoN (H2866_10155): RNA polymerase factor sigma-54 [K03092]

Name of this pathway: Flagellar assembly - Rouxiella badensis subsp. acadiensis
KEGG pathway rbad02040
Class: Cellular Processes > Cell motility
